A KEGG organism pathway
Organism: Caldicellulosiruptor saccharolyticus (Prokaryotes > Bacteria > other Bacillota > Caldicellulosiruptor)
Derived from the reference map by orthology, which does not show that the pathway is active here.

[Reactions]
UDP-N-acetyl-alpha-D-glucosamine => UDP-N-acetyl-3-(1-carboxyvinyl)-D-glucosamine. Phosphoenolpyruvate + UDP-N-acetyl-alpha-D-glucosamine <=> UDP-N-acetyl-3-(1-carboxyvinyl)-D-glucosamine + Orthophosphate (R00660, EC 2.5.1.7). Catalysed by UDP-N-acetylglucosamine 1-carboxyvinyltransferase: Csac_1198, Csac_0416, Csac_0926.
UDP-N-acetyl-3-(1-carboxyvinyl)-D-glucosamine => UDP-N-acetylmuramate. UDP-N-acetylmuramate + NAD+ <=> UDP-N-acetyl-3-(1-carboxyvinyl)-D-glucosamine + NADH + H+ (R03191, EC 1.3.1.98). Catalysed by UDP-N-acetylmuramate dehydrogenase: Csac_1159.
UDP-N-acetylmuramate => UDP-N-acetylmuramoyl-L-alanine. ATP + UDP-N-acetylmuramate + L-Alanine <=> ADP + Orthophosphate + UDP-N-acetylmuramoyl-L-alanine (R03193, EC 6.3.2.8). Catalysed by UDP-N-acetylmuramate--alanine ligase: Csac_0339.
UDP-N-acetylmuramoyl-L-alanine => UDP-N-acetylmuramoyl-L-alanyl-D-glutamate. ATP + UDP-N-acetylmuramoyl-L-alanine + D-Glutamate <=> ADP + Orthophosphate + UDP-N-acetylmuramoyl-L-alanyl-D-glutamate (R02783, EC 6.3.2.9). Catalysed by UDP-N-acetylmuramoylalanine--D-glutamate ligase: Csac_0923.
UDP-N-acetylmuramoyl-L-alanyl-gamma-D-glutamyl-L-lysine + D-Alanyl-D-alanine => UDPMurNAc(oyl-L-Ala-D-gamma-Glu-L-Lys-D-Ala-D-Ala). ATP + UDP-N-acetylmuramoyl-L-alanyl-gamma-D-glutamyl-L-lysine + D-Alanyl-D-alanine <=> ADP + Orthophosphate + UDPMurNAc(oyl-L-Ala-D-gamma-Glu-L-Lys-D-Ala-D-Ala) (R04573, EC 6.3.2.10). Catalysed by UDP-N-acetylmuramoyl-tripeptide--D-alanyl-D-alanine ligase: Csac_0921.
UDPMurNAc(oyl-L-Ala-D-gamma-Glu-L-Lys-D-Ala-D-Ala) + di-trans,poly-cis-Undecaprenyl phosphate => MurAc(oyl-L-Ala-D-gamma-Glu-L-Lys-D-Ala-D-Ala)-diphospho-undecaprenol. UDPMurNAc(oyl-L-Ala-D-gamma-Glu-L-Lys-D-Ala-D-Ala) + di-trans,poly-cis-Undecaprenyl phosphate <=> UMP + MurAc(oyl-L-Ala-D-gamma-Glu-L-Lys-D-Ala-D-Ala)-diphospho-undecaprenol (R05629, EC 2.7.8.13). Catalysed by phospho-N-acetylmuramoyl-pentapeptide-transferase: Csac_0922.
MurAc(oyl-L-Ala-D-gamma-Glu-L-Lys-D-Ala-D-Ala)-diphospho-undecaprenol => Undecaprenyl-diphospho-N-acetylmuramoyl-(N-acetylglucosamine)-L-alanyl-gamma-D-glutamyl-L-lysyl-D-alanyl-D-alanine. MurAc(oyl-L-Ala-D-gamma-Glu-L-Lys-D-Ala-D-Ala)-diphospho-undecaprenol + UDP-N-acetyl-alpha-D-glucosamine <=> Undecaprenyl-diphospho-N-acetylmuramoyl-(N-acetylglucosamine)-L-alanyl-gamma-D-glutamyl-L-lysyl-D-alanyl-D-alanine + UDP (R05662, EC 2.4.1.227). Catalysed by UDP-N-acetylglucosamine--N-acetylmuramyl-(pentapeptide) pyrophosphoryl-undecaprenol N-acetylglucosamine transferase: Csac_0925.
Undecaprenyl-diphospho-N-acetylmuramoyl-(N-acetylglucosamine)-L-alanyl-gamma-D-glutamyl-L-lysyl-D-alanyl-D-alanine => Undecaprenyl-diphospho-N-acetylmuramoyl-(N-acetylglucosamine)-L-alanyl-D-isoglutaminyl-L-lysyl-D-alanyl-D-alanine. ATP + Undecaprenyl-diphospho-N-acetylmuramoyl-(N-acetylglucosamine)-L-alanyl-gamma-D-glutamyl-L-lysyl-D-alanyl-D-alanine + Ammonia <=> ADP + Orthophosphate + Undecaprenyl-diphospho-N-acetylmuramoyl-(N-acetylglucosamine)-L-alanyl-D-isoglutaminyl-L-lysyl-D-alanyl-D-alanine (R05030, EC 6.3.5.13). Catalysed by lipid II isoglutaminyl synthase (glutamine-hydrolysing): Csac_2327; lipid II isoglutaminyl synthase (glutamine-hydrolysing): Csac_2328.
UDP-N-acetylmuramoyl-L-alanyl-D-glutamate => UDP-N-acetylmuramoyl-L-alanyl-gamma-D-glutamyl-meso-2,6-diaminopimelate. ATP + UDP-N-acetylmuramoyl-L-alanyl-D-glutamate + meso-2,6-Diaminoheptanedioate <=> ADP + Orthophosphate + UDP-N-acetylmuramoyl-L-alanyl-gamma-D-glutamyl-meso-2,6-diaminopimelate (R02788, EC 6.3.2.13). Catalysed by UDP-N-acetylmuramoyl-L-alanyl-D-glutamate--2,6-diaminopimelate ligase: Csac_0920.
UDP-N-acetylmuramoyl-L-alanyl-gamma-D-glutamyl-meso-2,6-diaminopimelate + D-Alanyl-D-alanine => UDP-N-acetylmuramoyl-L-alanyl-D-glutamyl-6-carboxy-L-lysyl-D-alanyl-D-alanine. ATP + UDP-N-acetylmuramoyl-L-alanyl-gamma-D-glutamyl-meso-2,6-diaminopimelate + D-Alanyl-D-alanine <=> ADP + Orthophosphate + UDP-N-acetylmuramoyl-L-alanyl-D-glutamyl-6-carboxy-L-lysyl-D-alanyl-D-alanine (R04617, EC 6.3.2.10). Catalysed by UDP-N-acetylmuramoyl-tripeptide--D-alanyl-D-alanine ligase: Csac_0921.
UDP-N-acetylmuramoyl-L-alanyl-D-glutamyl-6-carboxy-L-lysyl-D-alanyl-D-alanine + di-trans,poly-cis-Undecaprenyl phosphate => Undecaprenyl-diphospho-N-acetylmuramoyl-L-alanyl-D-glutamyl-meso-2,6-diaminopimeloyl-D-alanyl-D-alanine. UDP-N-acetylmuramoyl-L-alanyl-D-glutamyl-6-carboxy-L-lysyl-D-alanyl-D-alanine + di-trans,poly-cis-Undecaprenyl phosphate <=> UMP + Undecaprenyl-diphospho-N-acetylmuramoyl-L-alanyl-D-glutamyl-meso-2,6-diaminopimeloyl-D-alanyl-D-alanine (R05630, EC 2.7.8.13). Catalysed by phospho-N-acetylmuramoyl-pentapeptide-transferase: Csac_0922.
Undecaprenyl-diphospho-N-acetylmuramoyl-L-alanyl-D-glutamyl-meso-2,6-diaminopimeloyl-D-alanyl-D-alanine => Undecaprenyl-diphospho-N-acetylmuramoyl-(N-acetylglucosamine)-L-alanyl-D-glutamyl-meso-2,6-diaminopimeloyl-D-alanyl-D-alanine. Undecaprenyl-diphospho-N-acetylmuramoyl-L-alanyl-D-glutamyl-meso-2,6-diaminopimeloyl-D-alanyl-D-alanine + UDP-N-acetyl-alpha-D-glucosamine <=> Undecaprenyl-diphospho-N-acetylmuramoyl-(N-acetylglucosamine)-L-alanyl-D-glutamyl-meso-2,6-diaminopimeloyl-D-alanyl-D-alanine + UDP (R05032, EC 2.4.1.227). Catalysed by UDP-N-acetylglucosamine--N-acetylmuramyl-(pentapeptide) pyrophosphoryl-undecaprenol N-acetylglucosamine transferase: Csac_0925.
UDP-N-acetyl-3-(1-carboxyvinyl)-D-glucosamine => UDP-N-acetylmuramate. UDP-N-acetylmuramate + NADP+ <=> UDP-N-acetyl-3-(1-carboxyvinyl)-D-glucosamine + NADPH + H+ (R03192, EC 1.3.1.98). Catalysed by UDP-N-acetylmuramate dehydrogenase: Csac_1159.
D-Alanine <=> D-Alanyl-D-alanine. ATP + 2 D-Alanine <=> ADP + Orthophosphate + D-Alanyl-D-alanine (R01150, EC 6.3.2.4). Catalysed by D-alanine-D-alanine ligase: Csac_1372.
trans,trans-Farnesyl diphosphate => di-trans,poly-cis-Undecaprenyl diphosphate. trans,trans-Farnesyl diphosphate + 8 Isopentenyl diphosphate <=> di-trans,poly-cis-Undecaprenyl diphosphate + 8 Diphosphate (R06447, EC 2.5.1.31). Catalysed by undecaprenyl diphosphate synthase: Csac_2355.
di-trans,poly-cis-Undecaprenyl diphosphate => di-trans,poly-cis-Undecaprenyl phosphate. di-trans,poly-cis-Undecaprenyl diphosphate + H2O <=> di-trans,poly-cis-Undecaprenyl phosphate + Orthophosphate (R05627, EC 3.6.1.27). Catalysed by undecaprenyl-diphosphatase: Csac_2376.

[Other genes on the map]
Csac_0371: penicillin-binding protein, 1A family [K05366; EC 2.4.99.28, 3.4.16.4]
Csac_0490: penicillin-binding protein, 1A family [K05366; EC 2.4.99.28, 3.4.16.4]
Csac_1869: Peptidoglycan glycosyltransferase [K05515; EC 3.4.16.4]
Csac_0919: stage V sporulation protein D [K08384]
Csac_1744: Serine-type D-Ala-D-Ala carboxypeptidase [K07258; EC 3.4.16.4]
Csac_1845: Serine-type D-Ala-D-Ala carboxypeptidase [K07258; EC 3.4.16.4]
Csac_1820: Serine-type D-Ala-D-Ala carboxypeptidase [K07258; EC 3.4.16.4]

Name of this pathway: Peptidoglycan biosynthesis - Caldicellulosiruptor saccharolyticus
KEGG pathway csc00550
Class: Metabolism > Glycan biosynthesis and metabolism
